Protein homeostasis > ubiquitin-proteasome system > ubiquitin-fold protein conjugation > ubiquitin conjugation (ubiquitylation) > ubiquitin-activating E1 protein (UBA)
Marchantia polymorpha, MapMan bin assignment (MapMan store resource 538)

Identifier: 19.2.2.1.2
Parent bin: Protein homeostasis > ubiquitin-proteasome system > ubiquitin-fold protein conjugation > ubiquitin conjugation (ubiquitylation)

Genes assigned to this bin (2):
- mapoly0119s0054
- mapoly0146s0008
